One subsystem of EMBL GEMs Pediococcus claussenii ATCC BAA 344, a genome-scale metabolic model of Pediococcus claussenii ATCC BAA 344: 10 reactions and 10 genes.
The model file names no subsystems; reactions are grouped by the subsystem or pathway that their identifiers have in BiGG, VMH, KEGG or MetaCyc, so a group may be only a fragment of its pathway.

1. Acetate kinase, EC 2.7.2.15
   Acetate + ATP <-> Acetyl phosphate + ADP  (cytosol)
   Genes: WP_014214962.1 or WP_014215788.1

2. Phosphotransacetylase, EC 2.3.1.8
   Acetyl-CoA + Phosphate <-> Acetyl phosphate + CoA  (cytosol)
   Genes: WP_014214963.1

3. Alcohol dehydrogenase (ethanol), EC 1.1.1.71
   Ethanol + NAD+ <-> Acetaldehyde + H+ + NADH  (cytosol)
   Genes: WP_014215789.1

4. Acetaldehyde dehydrogenase (acetylating), EC 1.2.1.10
   Acetaldehyde + CoA + NAD+ <-> Acetyl-CoA + H+ + NADH  (cytosol)
   Genes: WP_014214952.1

5. Succinyl-CoA:acetate CoA transferase, EC 2.8.3.18
   Acetate + Succinyl-CoA <-> Acetyl-CoA + Succinate  (cytosol)

6. Aldose reductase (acetol)
   Acetol + H+ + NADPH -> (S)-Propane-1,2-diol + NADP+  (cytosol)
   Genes: WP_014215789.1

7. Lactate racemase, EC 5.1.2.1
   L-Lactate <-> D-Lactate  (cytosol)
   Genes: WP_014216190.1

8. D-lactate dehydrogenase, EC 1.1.1.28
   D-Lactate + NAD+ <-> H+ + NADH + Pyruvate  (cytosol)
   Genes: WP_014215459.1

9. Pyruvate formate lyase, EC 2.3.1.54
   CoA + Pyruvate -> Acetyl-CoA + Formate  (cytosol)
   Genes: WP_014214757.1 or (WP_014214757.1 and WP_014214758.1)

10. Pyruvate Oxidase (2)
   H+ + H2O + 1.5 O2 + Phosphate + Pyruvate -> Acetyl phosphate + CO2 + 2 Hydrogen peroxide  (cytosol)
   Genes: WP_014216005.1

Subsystem: Pyruvate metabolism